# Pentose phosphate pathway - Arthrobacter sulfonylureivorans
KEGG pathway asuf00030
Organism: Arthrobacter sulfonylureivorans (Prokaryotes > Bacteria > Actinomycetota > Arthrobacter)
Derived from the reference map by orthology, which does not show that the pathway is active here.
Class: Metabolism > Carbohydrate metabolism

The pentose phosphate pathway is a process of glucose turnover that produces NADPH as reducing equivalents and pentoses as essential parts of nucleotides. There are two different phases in the pathway. One is irreversible oxidative phase in which glucose-6P is converted to ribulose-5P by oxidative decarboxylation, and NADPH is generated. The other is reversible non-oxidative phase in which phosphorylated sugars are interconverted to generate xylulose-5P, ribulose-5P, and ribose-5P. Phosphoribosyl pyrophosphate (PRPP) formed from ribose-5P is an activated compound used in the biosynthesis of histidine and purine/pyrimidine nucleotides. This pathway map also shows the Entner-Doudoroff pathway where 6-P-gluconate is dehydrated and then cleaved into pyruvate and glyceraldehyde-3P.

Pentose phosphate pathway (Pentose phosphate cycle) (module M00004, complete in this genome)
1) beta-D-Glucose 6-phosphate => D-Glucono-1,5-lactone 6-phosphate. beta-D-Glucose 6-phosphate + NADP+ <=> D-Glucono-1,5-lactone 6-phosphate + NADPH + H+ (R02736, EC 1.1.1.363, 1.1.1.49). Catalysed by glucose-6-phosphate 1-dehydrogenase: MNQ99_08695, zwf (MNQ99_10960). Alternatively: beta-D-Glucose 6-phosphate + NAD+ <=> D-Glucono-1,5-lactone 6-phosphate + NADH + H+ (R10907, EC 1.1.1.363). Catalysed by glucose-6-phosphate 1-dehydrogenase: MNQ99_08695, zwf.
2) D-Glucono-1,5-lactone 6-phosphate => 6-Phospho-D-gluconate. D-Glucono-1,5-lactone 6-phosphate + H2O <=> 6-Phospho-D-gluconate (R02035, EC 3.1.1.31). Catalysed by 6-phosphogluconolactonase: pgl (MNQ99_10970).
3) 6-Phospho-D-gluconate => D-Ribulose 5-phosphate. 6-Phospho-D-gluconate + NADP+ <=> D-Ribulose 5-phosphate + CO2 + NADPH + H+ (R01528, EC 1.1.1.44). Catalysed by 6-phosphogluconate dehydrogenase: gnd (MNQ99_00965), gndA (MNQ99_08865). Alternatively: 6-Phospho-D-gluconate + NAD+ <=> D-Ribulose 5-phosphate + CO2 + NADH + H+ (R10221, EC 1.1.1.343). Catalysed by 6-phosphogluconate dehydrogenase: gnd, gndA.
4) D-Ribulose 5-phosphate <=> D-Xylulose 5-phosphate (R01529, EC 5.1.3.1). Catalysed by ribulose-phosphate 3-epimerase: rpe (MNQ99_11400).
5) From the product of step 3: D-Ribulose 5-phosphate <=> D-Ribose 5-phosphate. D-Ribose 5-phosphate <=> D-Ribulose 5-phosphate (R01056, EC 5.3.1.6). Catalysed by ribose 5-phosphate isomerase B: MNQ99_09185.
6) D-Ribose 5-phosphate + D-Xylulose 5-phosphate <=> Sedoheptulose 7-phosphate + D-Glyceraldehyde 3-phosphate. Sedoheptulose 7-phosphate + D-Glyceraldehyde 3-phosphate <=> D-Ribose 5-phosphate + D-Xylulose 5-phosphate (R01641, EC 2.2.1.1). Catalysed by transketolase: MNQ99_10835, tkt (MNQ99_10945).
7) Sedoheptulose 7-phosphate + D-Glyceraldehyde 3-phosphate <=> D-Erythrose 4-phosphate + D-Fructose 6-phosphate (R08575, EC 2.2.1.2). Catalysed by transaldolase: tal (MNQ99_10950).
8) D-Erythrose 4-phosphate + D-Xylulose 5-phosphate <=> D-Fructose 6-phosphate + D-Glyceraldehyde 3-phosphate. D-Fructose 6-phosphate + D-Glyceraldehyde 3-phosphate <=> D-Erythrose 4-phosphate + D-Xylulose 5-phosphate (R01067, EC 2.2.1.1). Catalysed by transketolase: MNQ99_10835, tkt.
9) D-Fructose 6-phosphate <=> alpha-D-Glucose 6-phosphate. alpha-D-Glucose 6-phosphate <=> D-Fructose 6-phosphate (R13199, EC 5.3.1.9). Catalysed by glucose-6-phosphate isomerase: MNQ99_10955.
10) alpha-D-Glucose 6-phosphate <=> beta-D-Glucose 6-phosphate (R02739, EC 5.3.1.9). Catalysed by glucose-6-phosphate isomerase: MNQ99_10955.

Formaldehyde assimilation, ribulose monophosphate pathway (module M00345, partly present)
1) D-Ribulose 5-phosphate + Formaldehyde <=> D-arabino-Hex-3-ulose 6-phosphate. Reaction R05338. No gene is listed for this step.
2) D-arabino-Hex-3-ulose 6-phosphate <=> D-Fructose 6-phosphate. Reaction R05339. No gene is listed for this step.
3) D-Fructose 6-phosphate => D-Fructose 1,6-bisphosphate. ATP + D-Fructose 6-phosphate <=> ADP + D-Fructose 1,6-bisphosphate (R00756, EC 2.7.1.11). Catalysed by ATP-dependent phosphofructokinase / diphosphate-dependent phosphofructokinase: MNQ99_05005.
4) D-Fructose 1,6-bisphosphate <=> D-Glyceraldehyde 3-phosphate. D-Fructose 1,6-bisphosphate <=> Glycerone phosphate + D-Glyceraldehyde 3-phosphate (R01068, EC 4.1.2.13). Catalysed by fructose-bisphosphate aldolase, class II: fbaA (MNQ99_00055).

Further reactions
  D-Ribose 5-phosphate <=> 5-Phospho-alpha-D-ribose 1-diphosphate. ATP + D-Ribose 5-phosphate <=> AMP + 5-Phospho-alpha-D-ribose 1-diphosphate (R01049, EC 2.7.6.1). Catalysed by ribose-phosphate pyrophosphokinase: MNQ99_13580.
  D-Fructose 6-phosphate <=> D-Fructose 1,6-bisphosphate. Diphosphate + D-Fructose 6-phosphate <=> Orthophosphate + D-Fructose 1,6-bisphosphate (R00764, EC 2.7.1.90). Catalysed by ATP-dependent phosphofructokinase / diphosphate-dependent phosphofructokinase: MNQ99_05005.
  D-Fructose 1,6-bisphosphate => D-Fructose 6-phosphate. D-Fructose 1,6-bisphosphate + H2O <=> D-Fructose 6-phosphate + Orthophosphate (R00762, EC 3.1.3.11). Catalysed by fructose-1,6-bisphosphatase II: glpX (MNQ99_13805).
  alpha-D-Glucose 6-phosphate <=> beta-D-Fructose 6-phosphate (R02740, EC 5.3.1.9). Catalysed by glucose-6-phosphate isomerase: MNQ99_10955.
  D-Gluconic acid => 6-Phospho-D-gluconate. ATP + D-Gluconic acid <=> ADP + 6-Phospho-D-gluconate (R01737, EC 2.7.1.12). Catalysed by gluconokinase: MNQ99_14580.
  D-Ribose <=> D-Ribose 5-phosphate. ATP + D-Ribose <=> ADP + D-Ribose 5-phosphate (R01051, EC 2.7.1.15). Catalysed by ribokinase: MNQ99_18010.
  alpha-D-Ribose 1-phosphate <=> D-Ribose 5-phosphate (R01057, EC 5.4.2.2). Catalysed by phosphoglucomutase: pgm (MNQ99_00655).
  2-Deoxy-D-ribose 5-phosphate <=> D-Glyceraldehyde 3-phosphate. 2-Deoxy-D-ribose 5-phosphate <=> D-Glyceraldehyde 3-phosphate + Acetaldehyde (R01066, EC 4.1.2.4). Catalysed by deoxyribose-phosphate aldolase: deoC (MNQ99_13375).
  Deoxyribose <=> 2-Deoxy-D-ribose 5-phosphate. 2-Deoxy-D-ribose 5-phosphate + ADP <=> Deoxyribose + ATP (R02750, EC 2.7.1.15). Catalysed by ribokinase: MNQ99_18010.

Compounds on the reference map, across all species
Pyruvate; D-Glucose; D-Fructose 6-phosphate; D-Ribose 5-phosphate; D-Glyceraldehyde 3-phosphate; 5-Phospho-alpha-D-ribose 1-diphosphate; D-Ribose; 3-Phospho-D-glycerate; D-Glucono-1,5-lactone; D-Ribulose 5-phosphate; 2-Dehydro-3-deoxy-D-gluconate; beta-D-Glucose; D-Xylulose 5-phosphate; D-Gluconic acid; D-Glycerate; D-Erythrose 4-phosphate; 6-Phospho-D-gluconate; D-Fructose 1,6-bisphosphate; D-Glyceraldehyde; alpha-D-Ribose 1-phosphate; 2-Phospho-D-glycerate; alpha-D-Glucose 6-phosphate; 2-Deoxy-D-ribose 1-phosphate; 2-Deoxy-D-ribose 5-phosphate; D-Ribose 1,5-bisphosphate; beta-D-Glucose 6-phosphate; D-Ribulose 1,5-bisphosphate; 6-Phospho-2-dehydro-D-gluconate; D-Glucono-1,5-lactone 6-phosphate; Deoxyribose; Sedoheptulose; 2-Amino-2-deoxy-D-gluconate; 2-Dehydro-3-deoxy-6-phospho-D-gluconate; Sedoheptulose 7-phosphate; D-arabino-Hex-3-ulose 6-phosphate; 2-Keto-D-gluconic acid; D-Glucosaminate-6-phosphate

Modules complete in this genome
  Pentose phosphate pathway (Pentose phosphate cycle) (M00004)
  PRPP biosynthesis, ribose-5P => PRPP (M00005)
  Pentose phosphate pathway, oxidative phase, glucose-6P => ribulose-5P (M00006)
  Pentose phosphate pathway, non-oxidative phase, fructose-6P => ribose-5P (M00007)

Related pathways
  Glycolysis / Gluconeogenesis; Pentose and glucuronate interconversions; Galactose metabolism; Purine metabolism; Pyrimidine metabolism; Histidine metabolism; Glyoxylate and dicarboxylate metabolism; Vitamin B6 metabolism
